Type VII secretion system in Methanothrix soehngenii GP6

Genome GCF_000204415.1 (Euryarchaeota); 1 of 11 orthologous groups present.

- EccA, AAA family ATPase, includes type VII secretion system ATPase EccA (COG1223): MCON_RS03895 (WP_013718730.1, 366 aa)
Not found in this genome: EccB (COG6049), EccC (COG6062), EccE (COG6050), EspE (COG6052), EspF (COG6053), EspG (COG6054), EspH (COG6055), EspJ (COG6056), EspK (COG6057), EssA (COG6051)
